A KEGG organism pathway
Organism: Mycobacterium shigaense (Prokaryotes > Bacteria > Actinomycetota > Mycobacterium)
Genes are placed on KEGG's reference pathway by orthology. The organism may not use every step.

[Reaction sequence 1]
Step 1: Triacylglycerol => 1,2-Diacyl-sn-glycerol. Triacylglycerol + H2O <=> 1,2-Diacyl-sn-glycerol + Fatty acid (R02250, EC 3.1.1.3). Catalysed by triacylglycerol lipase: lipA_2 (MSG_03811).
Step 2: 1,2-Diacyl-sn-glycerol => 1-Acylglycerol. 1,2-Diacyl-sn-glycerol + H2O <=> 1-Acylglycerol + Fatty acid (R02687, EC 3.1.1.3). Catalysed by triacylglycerol lipase: lipA_2.
Step 3: 1-Acylglycerol => Glycerol. 1-Acylglycerol + H2O <=> Glycerol + Fatty acid (R01351, EC 3.1.1.23). Catalysed by acylglycerol lipase: MSG_00372.

[Further reactions]
- sn-Glycerol 3-phosphate => 1-Acyl-sn-glycerol 3-phosphate. sn-Glycerol 3-phosphate + Acyl-CoA <=> 1-Acyl-sn-glycerol 3-phosphate + CoA (R00851, EC 2.3.1.15). Catalysed by glycerol-3-phosphate O-acyltransferase: plsB (MSG_03486), plsB1 (MSG_02227).
- 1-Acyl-sn-glycerol 3-phosphate => Phosphatidate. Phosphatidate + CoA <=> 1-Acyl-sn-glycerol 3-phosphate + Acyl-CoA (R02241, EC 2.3.1.51). Catalysed by 1-acyl-sn-glycerol-3-phosphate acyltransferase: MSG_03073.
- 1,2-Diacyl-sn-glycerol => Triacylglycerol. Triacylglycerol + CoA <=> 1,2-Diacyl-sn-glycerol + Acyl-CoA (R02251, EC 2.3.1.20). Catalysed by wax synthase / diacylglycerol O-acyltransferase: MSG_02543, MSG_03126, MSG_03488, tgs1 (MSG_02795), MSG_02844, MSG_00409, MSG_01060, tgs3 (MSG_01206), MSG_02104, tgs2 (MSG_04768); diacylglycerol O-acyltransferase / trehalose O-mycolyltransferase / mycolyltransferase Ag85: fbpC (MSG_00258), fbpB (MSG_02673), fbpA (MSG_04876).
- sn-Glycerol 3-phosphate => Glycerol. sn-Glycerol 3-phosphate + H2O <=> Glycerol + Orthophosphate (R00841, EC 3.1.3.21). Catalysed by glycerol-1-phosphatase: MSG_02364.
- Glycerol => sn-Glycerol 3-phosphate. ATP + Glycerol <=> ADP + sn-Glycerol 3-phosphate (R00847, EC 2.7.1.30). Catalysed by glycerol kinase: glpK (MSG_04702).
- 1,2-Diacyl-sn-glycerol => Phosphatidate. ATP + 1,2-Diacyl-sn-glycerol <=> ADP + Phosphatidate (R02240, EC 2.7.1.107). Catalysed by diacylglycerol kinase (ATP): dagK (MSG_03178).
- D-Glyceraldehyde <=> D-Glycerate. D-Glyceraldehyde + NAD+ + H2O <=> D-Glycerate + NADH + H+ (R01752, EC 1.2.1.3). Catalysed by aldehyde dehydrogenase (NAD+): MSG_00237, MSG_00310, MSG_00415, aldA_2 (MSG_04428), MSG_03551, MSG_03802, MSG_03871.
- D-Glycerate => 2-Phospho-D-glycerate. D-Glycerate + ATP <=> 2-Phospho-D-glycerate + ADP (R08572, EC 2.7.1.165). Catalysed by glycerate 2-kinase: MSG_03098.
- Glycerol <=> D-Glyceraldehyde. Glycerol + NADP+ <=> D-Glyceraldehyde + NADPH + H+ (R01041, EC 1.1.1.2). Catalysed by alcohol dehydrogenase (NADP+): adhC (MSG_01510).

This pathway is Glycerolipid metabolism - Mycobacterium shigaense.
KEGG pathway mshg00561
Class: Metabolism > Lipid metabolism

[Modules complete in this genome]
- Acylglycerol degradation (M00098)
